Tetrahydrofolate biosynthesis II

Organism: Oryza sativa Indica Group
Source: Plant Reactome R-OSI-1119523; GO: tetrahydrofolate biosynthetic process (GO:0046654)

Inferred computationally, by protein orthology, from the curated rice pathway; names of forms and residue numbers follow that pathway's proteins.

Part of: Cofactor biosyntheses

Steps, following the curated links (steps without a link are placed after those that make their inputs):

1. dihydroneopterin aldolase
dihydroneopterin → glycolaldehyde + 6-hydroxymethyl-dihydropterin
Compartment: cytosol
Catalyst: dihydroneopterin aldolase, dihydroneopterin aldolase activity (EC 4.1.2.25)
Where:
  dihydroneopterin = 7,8-dihydroneopterin
  dihydroneopterin aldolase = any of BGIOSGA029169, BGIOSGA021881
Leads to: step 2

2. 2-amino-4-hydroxy-6-hydroxymethyldihydropteridine pyrophosphokinase
6-hydroxymethyl-dihydropterin + ATP → 2-amino-4-hydroxy-6-hydroxymethyl-7,8-dihydropteridine diphosphate + AMP
Compartment: cytosol
Catalyst: BGIOSGA026147, 2-amino-4-hydroxy-6-hydroxymethyldihydropteridine diphosphokinase activity (EC 2.7.6.3)
Where:
  2-amino-4-hydroxy-6-hydroxymethyl-7,8-dihydropteridine diphosphate = (2-amino-4-hydroxy-7,8-dihydropteridin-6-yl)methyl trihydrogen diphosphate
Leads to: step 3

3. Dihydropteroate synthase
ABENZ + 2-amino-4-hydroxy-6-hydroxymethyl-7,8-dihydropteridine diphosphate → 7,8-dihydropteroate + PPi
Compartment: cytosol
Catalyst: dihydropteroate synthase, dihydropteroate synthase activity (EC 2.5.1.15)
Where:
  ABENZ = 4-aminobenzoic acid
  7,8-dihydropteroate = 7,8-dihydropteroic acid
  dihydropteroate synthase = any of BGIOSGA026147, BGIOSGA031623

4. dihydrofolate reductase
DHF + NADPH + H+ → NADP+ + THF
Compartment: cytosol
Catalyst: dihydrofolate reductase, dihydrofolate reductase activity (EC 1.5.1.3)
Where:
  DHF = dihydrofolate(2-)
  THF = (6S)-5,6,7,8-tetrahydrofolate(2-)
  dihydrofolate reductase = any of BGIOSGA036259, BGIOSGA035271
Leads to: step 6, step 5
Leads on, in another pathway, to: Glycine hydroxymethyltransferase (in Glycine biosynthesis I); Glycine hydroxymethyltransferase II (in Folate polyglutamylation I)

5. tetrahydrofolate synthase
ATP + L-Glu + THF → ADP + Pi + THF-L-glutamate
Compartment: cytosol
Catalyst: tetrahydrofolate synthase, tetrahydrofolylpolyglutamate synthase activity (EC 6.3.2.17)
Where:
  L-Glu = L-glutamate(1-)
  THF-L-glutamate = 5,6,7,8-tetrahydrofolyl-L-glutamic acid
  tetrahydrofolate synthase = any of BGIOSGA031600, BGIOSGA011593, BGIOSGA031454

6. folylpolyglutamate synthetase
ATP + a tetrahydrofolate polyglutamate + L-Glu → ADP + Pi + a tetrahydrofolate polyglutamate
Compartment: cytosol
Catalyst: tetrahydrofolate synthase, tetrahydrofolylpolyglutamate synthase activity (EC 6.3.2.17)
Follows, from another pathway: Glycine hydroxymethyltransferase (in Glycine biosynthesis I)

7. an N10-formyl-tetrahydrofolate+ADP+phosphate->a tetrahydrofolate polyglutamate+ATP+formate
an N10-formyl-tetrahydrofolate + ADP + Pi → a tetrahydrofolate polyglutamate + ATP + HCOOH
Compartment: cytosol
Catalyst: BGIOSGA030864
Where:
  HCOOH = formate

Participating genes (10): BGIOSGA011593, BGIOSGA021881, BGIOSGA026147, BGIOSGA029169, BGIOSGA030864, BGIOSGA031454, BGIOSGA031600, BGIOSGA031623, BGIOSGA035271, BGIOSGA036259